A KEGG organism pathway
Organism: Neofusicoccum parvum (Eukaryotes > Fungi > Ascomycetes > Dothideomycetes)
Projected from a reference pathway through KEGG orthologs, so not all of it need apply to this organism.

[Interactions and regulation (reference wiring, genes placed by orthology)]
* D-Glucose is linked to UCRNP2_7844 [GNAI]/UCRNP2_10131 [GNAI] (relation type not given).
* UCRNP2_7844 [GNAI]/UCRNP2_10131 [GNAI] activates UCRNP2_9192 [adenylate cyclase].
* UCRNP2_10198 [KRAS]/UCRNP2_8821 [KRAS]/UCRNP2_2727 [KRAS] activates UCRNP2_9192 [adenylate cyclase].
* The complex of UCRNP2_5470 [MAD2] + UCRNP2_1375 [MAD1] inhibits the complex of UCRNP2_10212 [APC2] group (UCRNP2_10212 [APC2], UCRNP2_3856 [APC3], UCRNP2_4677 [APC5], UCRNP2_6293 [APC6], UCRNP2_1996 [APC8], UCRNP2_7738 [APC11]) + UCRNP2_3556 [CDC20].
* UCRNP2_3832 [PKA]/UCRNP2_6376 [PKA] activates UCRNP2_9205 [EFG1] by phosphorylation.
* UCRNP2_4702 [SWE1] inhibits UCRNP2_8788 [CDC28] by phosphorylation.
* UCRNP2_1130 [ESP1] inhibits the complex of UCRNP2_2873 [SMC3] + UCRNP2_10296 [SMC1] + UCRNP2_879 [REC8] + UCRNP2_8426 [STAG1_2] and UCRNP2_921 [CDC14].
* UCRNP2_921 [CDC14] indirectly activates UCRNP2_8788 [CDC28].
* UCRNP2_1130 [ESP1] inhibits the complex of UCRNP2_2873 [SMC3] + UCRNP2_10296 [SMC1] + UCRNP2_879 [REC8] + UCRNP2_8426 [STAG1_2].
* UCRNP2_8788 [CDC28] activates UCRNP2_3937 [CDC6] by phosphorylation.
* UCRNP2_3937 [CDC6] binds UCRNP2_6808 [ORC2]/UCRNP2_1326 [ORC3].
* UCRNP2_6808 [ORC2]/UCRNP2_1326 [ORC3] binds UCRNP2_6445 [MCM5] group (UCRNP2_6445 [MCM5], UCRNP2_7575 [MCM7], UCRNP2_4254 [MCM4], UCRNP2_9195 [MCM2], UCRNP2_9109 [MCM3], UCRNP2_5168 [MCM3], UCRNP2_8359 [MCM6]).
* UCRNP2_123 [IME2] activates UCRNP2_2040 [NDT80] by phosphorylation.
* UCRNP2_2040 [NDT80] induces expression of UCRNP2_4555 [CLB3_4].
* The complex of UCRNP2_7019 [PPP2R5] + UCRNP2_8409 [PPP2R1]/UCRNP2_10199 [PPP2C] indirectly activates UCRNP2_879 [REC8].
* UCRNP2_4079 [CDC45] binds UCRNP2_6445 [MCM5] group.
* The complex of UCRNP2_3322 [CDC7] + UCRNP2_5847 [DBF4] activates UCRNP2_6445 [MCM5] group by phosphorylation.

[Genes]
* UCRNP2_4307: putative phosphatidylinositol 3-kinase tor2 protein [K07203; EC 2.7.11.1]
* UCRNP2_8788: putative cell division control protein 2 protein [K04563; EC 2.7.11.22]
* UCRNP2_193: putative quinate transport protein [K08139]
* UCRNP2_2989: putative mfs monosaccharide protein [K08139]
* UCRNP2_7703: putative high-affinity glucose transporter protein [K08139]
* UCRNP2_417: putative hexose transporter protein [K08139]
* UCRNP2_9743: putative mfs monosaccharide protein [K08139]
* UCRNP2_1620: putative sugar transporter protein [K08139]
* UCRNP2_1747: putative mfs monosaccharide protein [K08139]
* UCRNP2_4608: putative sugar transporter protein [K08139]
* UCRNP2_7359: putative sugar transporter protein [K08139]
* UCRNP2_9054: putative mfs monosaccharide transporter protein [K08139]
* UCRNP2_10107: putative serine threonine protein kinase snf1p protein [K12761; EC 2.7.11.1]
* UCRNP2_7844: putative guanine nucleotide-binding protein alpha-3 subunit protein [K04630]
* UCRNP2_10131: putative guanine nucleotide-binding protein alpha subunit protein [K04630]
* UCRNP2_10198: putative ras small monomeric gtpase protein [K07827]
* UCRNP2_8821: putative ras small monomeric gtpase protein [K07827]
* UCRNP2_2727: putative gtpase ras2p protein [K07827]
* UCRNP2_9192: putative adenylate cyclase protein [K01768; EC 4.6.1.1]
* UCRNP2_3832: putative camp-dependent protein kinase catalytic protein [K04345; EC 2.7.11.11]
* UCRNP2_6376: putative camp-dependent protein kinase catalytic subunit 1 protein [K04345; EC 2.7.11.11]
* UCRNP2_9205: putative cell pattern formation-associated protein stua protein [K12763]
* UCRNP2_123: putative serine threonine-protein kinase mak protein [K12765; EC 2.7.11.1]
* UCRNP2_3937: putative cell division control protein [K02213]
* UCRNP2_6808: putative origin recognition complex subunit 2 protein [K02604]
* UCRNP2_1326: putative origin recognition complex subunit 3 protein [K02605]
* UCRNP2_9195: putative dna replication licensing factor mcm2 protein [K02540; EC 5.6.2.3]
* UCRNP2_9109: putative dna replication licensing factor mcm3 protein [K02541; EC 5.6.2.3]
* UCRNP2_5168: putative dna replication licensing factor mcm3 protein [K02541; EC 5.6.2.3]
* UCRNP2_4254: putative dna replication licensing factor mcm4 protein [K02212; EC 5.6.2.3]
* UCRNP2_6445: putative dna replication licensing factor mcm5 protein [K02209; EC 5.6.2.3]
* UCRNP2_8359: putative dna replication licensing factor mcm6 protein [K02542; EC 5.6.2.3]
* UCRNP2_7575: putative dna replication licensing factor protein [K02210; EC 5.6.2.3]
* UCRNP2_4079: putative dna replication initiation factor cdc45 protein [K06628]
* UCRNP2_3322: putative serine threonine protein kinase hsk1 protein [K02214; EC 2.7.11.1]
* UCRNP2_5847: putative g1 s regulator protein [K02309]
* UCRNP2_2040: putative ndt80 like dna-binding family protein [K12769]
* UCRNP2_4555: putative g2 mitotic-specific cyclin protein [K06659]
* UCRNP2_921: putative protein-tyrosine phosphatase protein [K06639; EC 3.1.3.16, 3.1.3.48]
* UCRNP2_323: putative serine threonine-protein phosphatase pp-z protein [K06269; EC 3.1.3.16]
* UCRNP2_10285: putative serine threonine-protein phosphatase pp1 protein [K06269; EC 3.1.3.16]
* UCRNP2_4702: hypothetical protein [K03114; EC 2.7.11.1]
* UCRNP2_3188: putative cell cycle checkpoint protein rad17 protein [K06662]
* UCRNP2_9008: putative serine threonine-protein kinase chk1 protein [K02216; EC 2.7.11.1]
* UCRNP2_1130: putative cell division-associated protein bimb protein [K02365; EC 3.4.22.49]
* UCRNP2_10296: putative cohesin complex subunit protein [K06636]
* UCRNP2_2873: putative chromosome segregation protein [K06669]
* UCRNP2_879: putative rad21 rec8 n terminal domain-containing protein [K12780]
* UCRNP2_8426: putative nuclear cohesin complex subunit protein [K06671]
* UCRNP2_5470: putative mitotic spindle checkpoint component mad2 protein [K02537]
* UCRNP2_1375: putative m protein repeat protein [K06679]
* UCRNP2_10212: putative anaphase-promoting complex subunit protein [K03349]
* UCRNP2_3856: putative 20s cyclosome subunit (nuc2 cdc27) protein [K03350]
* UCRNP2_4677: putative anaphase-promoting complex subunit apc5 protein [K03352]
* UCRNP2_6293: putative anaphase-promoting complex subunit cut9 protein [K03353]
* UCRNP2_1996: putative 20s cyclosome subunit protein [K03355]
* UCRNP2_7738: putative anaphase promoting complex subunit protein [K03358]
* UCRNP2_3556: putative wd-repeat containing protein slp1 protein [K03363]
* UCRNP2_7311: putative checkpoint protein kinase protein [K02178; EC 2.7.11.1]
* UCRNP2_7019: putative serine threonine protein phosphatase 2a protein [K11584]
* UCRNP2_10199: putative serine threonine-protein phosphatase pp2a catalytic subunit protein [K04382; EC 3.1.3.16]
* UCRNP2_8409: putative protein phosphatase pp2a regulatory subunit a protein [K03456]

Name of this pathway: Meiosis - yeast - Neofusicoccum parvum
KEGG pathway npa04113
Class: Cellular Processes > Cell growth and death
